AGORA2 Dorea formicigenerans ERR1203975: Thiamine metabolism
Organism: Dorea formicigenerans ERR1203975
9 reactions and 11 genes.

- 5-amino-1-(5-phospho-D-ribosyl)imidazole + H2O => 4-Amino-5-hydroxymethyl-2-methylpyrimidine + glycolaldehyde + 0.5 O2 + phosphate in the cytosol. 4-amino-5-hydroxymethyl-2-methylpyrimidine synthetase, encoded by ERR1203975.contigs.RAST.CDS.2604.
- 4-Amino-5-hydroxymethyl-2-methylpyrimidine + ATP => 4-Amino-2-methyl-5-phosphomethylpyrimidine + ADP + H+ in the cytosol. hydroxymethylpyrimidine kinase (ATP) (EC 2.7.1.49), encoded by ERR1203975.contigs.RAST.CDS.696.
- 4-Amino-2-methyl-5-phosphomethylpyrimidine + ATP => 2-Methyl-4-amino-5-hydroxymethylpyrimidine diphosphate + ADP in the cytosol. phosphomethylpyrimidine kinase (EC 2.7.4.7), encoded by ERR1203975.contigs.RAST.CDS.696.
- 2-Methyl-4-amino-5-hydroxymethylpyrimidine diphosphate + 4-Methyl-5-(2-phosphoethyl)-thiazole + H+ => Diphosphate + Thiamin monophosphate in the cytosol. thiamine-phosphate diphosphorylase (EC 2.5.1.3), encoded by ERR1203975.contigs.RAST.CDS.694.
- ATP + Thiamin monophosphate => ADP + Thiamine diphosphate in the cytosol. thiamine-phosphate kinase (EC 2.7.4.16), encoded by ERR1203975.contigs.RAST.CDS.518.
- 5-amino-1-(5-phospho-D-ribosyl)imidazole + H2O + NAD+ => 4-Amino-2-methyl-5-phosphomethylpyrimidine + 2 Formate + 3 H+ + NADH in the cytosol. 4-amino-2-methyl-5-phosphomethylpyrimidine synthetase, no gene assigned.
- 4-Methyl-5-(2-hydroxyethyl)-thiazole + ATP => 4-Methyl-5-(2-phosphoethyl)-thiazole + ADP + H+ in the cytosol. hydroxyethylthiazole kinase (EC 2.7.1.50), encoded by ERR1203975.contigs.RAST.CDS.693.
- ATP + L-cysteine + 1-deoxy-D-xylulose 5-phosphate + L-tyrosine => 4-Hydroxy-benzyl alcohol + 4-Methyl-5-(2-phosphoethyl)-thiazole + L-alanine + AMP + CO2 + H2O + H+ + Diphosphate in the cytosol. thiazole phosphate synthesis, encoded by ERR1203975.contigs.RAST.CDS.2191 and ERR1203975.contigs.RAST.CDS.1382 and unknown genes and (ERR1203975.contigs.RAST.CDS.1979 or ERR1203975.contigs.RAST.CDS.2882 or ERR1203975.contigs.RAST.CDS.2365).
- ATP + Thiamin => AMP + H+ + Thiamine diphosphate in the cytosol. Thiamin Pyrophosphokinase (Ec 2.7.6.2), encoded by ERR1203975.contigs.RAST.CDS.2012.